mixed acid fermentation in Pylaiella littoralis
Subsystem of 16bestgem Pylaiella littoralis, a genome-scale metabolic model of Pylaiella littoralis. It holds 10 reactions and 36 genes.

- ethanol + NAD+ <=> acetaldehyde + NADH + H+ in the cytosol. Ethanol:NAD+ oxidoreductase, encoded by (P_littoralis_Contig428_19_2) or (P_littoralis_Contig270_70_1) or (P_littoralis_Contig263_90_1 and P_littoralis_Contig421_1_1) or (P_littoralis_Contig353_9_2) or (P_littoralis_Contig263_90_1) or (P_littoralis_Contig421_1_1) or (P_littoralis_Contig99_40_1).
- (R)-lactate + NAD+ <=> pyruvate + NADH + H+ in the cytosol. D-lactate dehydrogenase, encoded by (P_littoralis_Contig270_92_1) or (P_littoralis_Contig541_14_2) or (P_littoralis_Contig5_236_2) or (P_littoralis_Contig548_47_2) or (P_littoralis_Contig365_57_3).
- (S)-malate <=> fumarate + H2O in the cytosol. (S)-Malate hydro-lyase, encoded by (P_littoralis_Contig750_8_1) or (P_littoralis_Contig11_9_2) or (P_littoralis_Contig923_16_5).
- a menaquinol + fumarate <=> a menaquinone + succinate in the cytosol. FRD, encoded by (P_littoralis_Contig588_37_1) or (P_littoralis_Contig35_190_1) or (P_littoralis_Contig980_15_1) or (P_littoralis_Contig1204_7_1).
- D-threo-isocitrate + NADP+ <=> 2-oxoglutarate + CO2 + NADPH in the cytosol. IDH (ambiguous), encoded by P_littoralis_Contig180_101_2.
- (S)-malate + NAD+ <=> oxaloacetate + NADH + H+ in the cytosol. (S)-malate:NAD+ oxidoreductase, encoded by (P_littoralis_Contig23_117_3) or (P_littoralis_Contig548_13_1) or (P_littoralis_Contig36_151_1) or (P_littoralis_Contig65_30_2) or (P_littoralis_Contig543_39_1) or (P_littoralis_Contig36_151_1 and P_littoralis_Contig543_39_1) or (P_littoralis_Contig462_43_5).
- acetyl-CoA + H2O + oxaloacetate => citrate + CoA + H+ in the cytosol. Citrate oxaloacetate-lyase ((pro-3S)-CH2COO- -> acetyl-CoA), encoded by (P_littoralis_Contig301_28_1) or (P_littoralis_Contig67_42_1).
- phosphoenolpyruvate + hydrogencarbonate => phosphate + oxaloacetate in the cytosol. phosphoenolpyruvate carboxylase, encoded by (P_littoralis_Contig111_98_1) or (P_littoralis_Contig69_95_2).
- H+ + phosphoenolpyruvate + ADP => pyruvate + ATP in the cytosol. ATP:pyruvate O2-phosphotransferase, encoded by (P_littoralis_Contig34_44_1) or (P_littoralis_Contig7_219_1) or (P_littoralis_Contig88_30_1) or (P_littoralis_Contig316_29_1) or (P_littoralis_Contig6_126_2).
- acetyl-CoA + phosphate <=> CoA + acetyl phosphate in the cytosol. Acetyl-CoA:orthophosphate acetyltransferase, encoded by (P_littoralis_Contig440_52_2) or (P_littoralis_Contig54_129_4).